One subsystem of AGORA2 Moraxella catarrhalis BC1, a genome-scale metabolic model of Moraxella catarrhalis BC1, version 2.01: 175 reactions and 35 genes (part 2 of 2).
Reactions are grouped by the subsystem they have in other AGORA2 strains.

82. N-Acyl-L-amino-acid amidohydrolase
   N-Acyl-L-amino acid + Water ⇌ R total + proton + L-2-Amino acid  (cytoplasm)
   Genes: WP_003658795.1

83. 6-carboxyhexanoate-CoA ligase, EC 6.2.1.14
   ATP + Coenzyme A + Pimelate → AMP + Pimeloyl-CoA + Diphosphate  (cytoplasm)

84. Ethanolamine-Phosphate Cytidylyltransferase, EC 2.7.7.14
   (2-Aminoethyl)phosphonate + CTP + proton → CMP-2-aminoethylphosphonate + Diphosphate  (cytoplasm)
   Genes: E9Q_RS02415

85. Glycerophosphodiester Phosphodiesterase (Glycerophosphocholine), EC 3.1.4.2, 3.1.4.46
   sn-Glycero-3-phosphocholine + Water → Choline + Glycerol 3-phosphate + proton  (cytoplasm)
   Genes: WP_003667378.1

86. Choline dehydrogenase (NADP)
   Choline + Nicotinamide adenine dinucleotide phosphate ⇌ betaine aldehyde + proton + Nicotinamide adenine dinucleotide phosphate - reduced  (cytoplasm)
   Genes: WP_003667935.1 or E9Q_RS05880

87. glycerol-3-phosphate acyltransferase (C12:0), EC 2.3.1.15
   Dodecanoyl-ACP (n-C12:0ACP) + Glycerol 3-phosphate → 1-acyl-sn-glycerol 3-phosphate(2-) + acyl carrier protein  (cytoplasm)
   Genes: E9Q_RS08145

88. 1-tetradecanoyl-sn-glycerol 3-phosphate O-acyltransferase (n-C12:0), EC 2.3.1.51
   1-acyl-sn-glycerol 3-phosphate(2-) + Dodecanoyl-ACP (n-C12:0ACP) → acyl carrier protein + 1,2-didodecanoyl-sn-glycerol 3-phosphate  (cytoplasm)
   Genes: DQN50_RS02085 [WP_003659065.1] or E9Q_RS00060

89. CDP-diacylglycerol synthetase (n-C12:0), EC 2.7.7.41
   CTP + proton + 1,2-didodecanoyl-sn-glycerol 3-phosphate → CDP-1,2-didodecanoylglycerol + Diphosphate  (cytoplasm)
   Genes: E9Q_RS05400 or DQN50_RS02545 [WP_003659217.1]

90. Phosphatidylglycerol synthase (n-C12:0), EC 2.7.8.5
   CDP-1,2-didodecanoylglycerol + Glycerol 3-phosphate → CMP + proton + Phosphatidylglycerophosphate (didodecanoyl, n-C12:0)  (cytoplasm)
   Genes: E9Q_RS06815 or pgsA [WP_003657069.1]

91. phosphatidylglycerol phosphate phosphatase (n-C14:0), EC 3.1.3.27
   Water + Phosphatidylglycerophosphate (didodecanoyl, n-C12:0) → Phosphatidylglycerol (didodecanoyl, n-C12:0) + hydrogenphosphate  (cytoplasm)
   Genes: E9Q_RS01195 or WP_003667046.1

92. Phosphatidylserine syntase (n-C12:0), EC 2.7.8.8
   CDP-1,2-didodecanoylglycerol + L-serine → CMP + proton + phosphatidylserine (didodecanoyl, n-C12:0)  (cytoplasm)
   Genes: pssA [WP_003656403.1] or E9Q_RS00590

93. Phosphatidylserine decarboxylase (n-C12:0), EC 4.1.1.65
   proton + phosphatidylserine (didodecanoyl, n-C12:0) → Carbon dioxide + phosphatidylethanolamine (didodecanoyl, n-C12:0)  (cytoplasm)
   Genes: asd [WP_003663416.1] or E9Q_RS02465

94. Lysophospholipase L1 (2-acylglycerophosphotidate, n-C12:0), EC 3.1.1.5
   1-acyl-sn-glycerol 3-phosphate(2-) + Water → laurate + Glycerol 3-phosphate + proton  (cytoplasm)
   Genes: E9Q_RS08035

95. glycerol-3-phosphate acyltransferase (C14:0), EC 2.3.1.15
   Glycerol 3-phosphate + Myristoyl-ACP (n-C14:0ACP) → 1-tetradecanoyl-sn-glycerol 3-phosphate + acyl carrier protein  (cytoplasm)
   Genes: E9Q_RS08145

96. 1-tetradecanoyl-sn-glycerol 3-phosphate O-acyltransferase (n-C14:0), EC 2.3.1.51
   1-tetradecanoyl-sn-glycerol 3-phosphate + Myristoyl-ACP (n-C14:0ACP) → acyl carrier protein + 1,2-ditetradecanoyl-sn-glycerol 3-phosphate  (cytoplasm)
   Genes: E9Q_RS00060 or DQN50_RS02085 [WP_003659065.1]

97. Lysophospholipase L1 (2-acylglycerophosphotidate, n-C14:0), EC 3.1.1.5
   1-tetradecanoyl-sn-glycerol 3-phosphate + Water → Glycerol 3-phosphate + proton + tetradecanoate (n-C14:0)  (cytoplasm)
   Genes: E9Q_RS08035

98. glycerol-3-phosphate acyltransferase (C14:1), EC 2.3.1.15
   Glycerol 3-phosphate + cis-tetradec-7-enoyl-[acyl-carrier protein] (n-C14:1) → 1-tetradec-7-enoyl-sn-glycerol 3-phosphate + acyl carrier protein  (cytoplasm)
   Genes: E9Q_RS08145

99. 1-tetradec-7-enoyl-sn-glycerol 3-phosphate O-acyltransferase (n-C14:1), EC 2.3.1.51
   1-tetradec-7-enoyl-sn-glycerol 3-phosphate + cis-tetradec-7-enoyl-[acyl-carrier protein] (n-C14:1) → acyl carrier protein + 1,2-ditetradec-7-enoyl-sn-glycerol 3-phosphate  (cytoplasm)
   Genes: E9Q_RS00060 or DQN50_RS02085 [WP_003659065.1]

100. CDP-diacylglycerol synthetase (n-C14:1), EC 2.7.7.41
   CTP + proton + 1,2-ditetradec-7-enoyl-sn-glycerol 3-phosphate → CDP-1,2-ditetradec-7-enoylglycerol + Diphosphate  (cytoplasm)
   Genes: E9Q_RS05400 or DQN50_RS02545 [WP_003659217.1]

101. Phosphatidylglycerol synthase (n-C14:1), EC 2.7.8.5
   CDP-1,2-ditetradec-7-enoylglycerol + Glycerol 3-phosphate → CMP + proton + Phosphatidylglycerophosphate (ditetradec-7-enoyl, n-C14:1)  (cytoplasm)
   Genes: pgsA [WP_003657069.1] or E9Q_RS06815

102. phosphatidylglycerol phosphate phosphatase (n-C14:1), EC 3.1.3.27
   Water + Phosphatidylglycerophosphate (ditetradec-7-enoyl, n-C14:1) → Phosphatidylglycerol (ditetradec-7-enoyl, n-C14:1) + hydrogenphosphate  (cytoplasm)
   Genes: E9Q_RS01195 or WP_003667046.1

103. Phosphatidylserine syntase (n-C14:1), EC 2.7.8.8
   CDP-1,2-ditetradec-7-enoylglycerol + L-serine → CMP + proton + phosphatidylserine (ditetradec-7-enoyl, n-C14:1)  (cytoplasm)
   Genes: E9Q_RS00590 or pssA [WP_003656403.1]

104. Phosphatidylserine decarboxylase (n-C14:1), EC 4.1.1.65
   proton + phosphatidylserine (ditetradec-7-enoyl, n-C14:1) → Carbon dioxide + phosphatidylethanolamine (ditetradec-7-enoyl, n-C14:1)  (cytoplasm)
   Genes: E9Q_RS02465 or asd [WP_003663416.1]

105. Lysophospholipase L1 (2-acylglycerophosphotidate, n-C14:1), EC 3.1.1.5
   1-tetradec-7-enoyl-sn-glycerol 3-phosphate + Water → Glycerol 3-phosphate + proton + tetradecenoate (n-C14:1)  (cytoplasm)
   Genes: E9Q_RS08035

106. glycerol-3-phosphate acyltransferase (C16:0), EC 2.3.1.15
   Glycerol 3-phosphate + Palmitoyl-ACP (n-C16:0ACP) → 1-hexadecanoyl-sn-glycerol 3-phosphate + acyl carrier protein  (cytoplasm)
   Genes: E9Q_RS08145

107. 1-hexadecanoyl-sn-glycerol 3-phosphate O-acyltransferase (n-C16:0), EC 2.3.1.51
   1-hexadecanoyl-sn-glycerol 3-phosphate + Palmitoyl-ACP (n-C16:0ACP) → acyl carrier protein + 1,2-dihexadecanoyl-sn-glycerol 3-phosphate  (cytoplasm)
   Genes: DQN50_RS02085 [WP_003659065.1] or E9Q_RS00060

108. Lysophospholipase L1 (2-acylglycerophosphotidate, n-C16:0), EC 3.1.1.5
   1-hexadecanoyl-sn-glycerol 3-phosphate + Water → Glycerol 3-phosphate + proton + Hexadecanoate (n-C16:0)  (cytoplasm)
   Genes: E9Q_RS08035

109. glycerol-3-phosphate acyltransferase (C16:1), EC 2.3.1.15
   Glycerol 3-phosphate + cis-hexadec-9-enoyl-[acyl-carrier protein] (n-C16:1) → 1-hexadec-9-enoyl-sn-glycerol 3-phosphate + acyl carrier protein  (cytoplasm)
   Genes: E9Q_RS08145

110. 1-hexadec-7-enoyl-sn-glycerol 3-phosphate O-acyltransferase (n-C16:1), EC 2.3.1.51
   1-hexadec-9-enoyl-sn-glycerol 3-phosphate + cis-hexadec-9-enoyl-[acyl-carrier protein] (n-C16:1) → acyl carrier protein + 1,2-dihexadec-9-enoyl-sn-glycerol 3-phosphate  (cytoplasm)
   Genes: E9Q_RS00060 or DQN50_RS02085 [WP_003659065.1]

111. CDP-diacylglycerol synthetase (n-C16:1), EC 2.7.7.41
   CTP + proton + 1,2-dihexadec-9-enoyl-sn-glycerol 3-phosphate → CDP-1,2-dihexadec-9-enoylglycerol + Diphosphate  (cytoplasm)
   Genes: E9Q_RS05400 or DQN50_RS02545 [WP_003659217.1]

112. Phosphatidylglycerol synthase (n-C16:1), EC 2.7.8.5
   CDP-1,2-dihexadec-9-enoylglycerol + Glycerol 3-phosphate → CMP + proton + Phosphatidylglycerophosphate (dihexadec-9-enoyl, n-C16:1)  (cytoplasm)
   Genes: E9Q_RS06815 or pgsA [WP_003657069.1]

113. phosphatidylglycerol phosphate phosphatase (n-C16:1), EC 3.1.3.27
   Water + Phosphatidylglycerophosphate (dihexadec-9-enoyl, n-C16:1) → Phosphatidylglycerol (dihexadec-9-enoyl, n-C16:1) + hydrogenphosphate  (cytoplasm)
   Genes: WP_003667046.1 or E9Q_RS01195

114. Phosphatidylserine syntase (n-C16:1), EC 2.7.8.8
   CDP-1,2-dihexadec-9-enoylglycerol + L-serine → CMP + proton + phosphatidylserine (dihexadec-9-enoyl, n-C16:1)  (cytoplasm)
   Genes: pssA [WP_003656403.1] or E9Q_RS00590

115. Phosphatidylserine decarboxylase (n-C16:1), EC 4.1.1.65
   proton + phosphatidylserine (dihexadec-9-enoyl, n-C16:1) → Carbon dioxide + phosphatidylethanolamine (dihexadec-9enoyl, n-C16:1)  (cytoplasm)
   Genes: E9Q_RS02465 or asd [WP_003663416.1]

116. Lysophospholipase L1 (2-acylglycerophosphotidate, n-C16:1), EC 3.1.1.5
   1-hexadec-9-enoyl-sn-glycerol 3-phosphate + Water → Glycerol 3-phosphate + proton + Hexadecenoate (n-C16:1)  (cytoplasm)
   Genes: E9Q_RS08035

117. glycerol-3-phosphate acyltransferase (C18:0), EC 2.3.1.15
   Glycerol 3-phosphate + Octadecanoyl-ACP (n-C18:0ACP) → 1-octadecanoyl-sn-glycerol 3-phosphate + acyl carrier protein  (cytoplasm)
   Genes: E9Q_RS08145

118. 1-octadecanoyl-sn-glycerol 3-phosphate O-acyltransferase (n-C18:0), EC 2.3.1.51
   1-octadecanoyl-sn-glycerol 3-phosphate + Octadecanoyl-ACP (n-C18:0ACP) → acyl carrier protein + 1,2-dioctadecanoyl-sn-glycerol 3-phosphate  (cytoplasm)
   Genes: DQN50_RS02085 [WP_003659065.1] or E9Q_RS00060

119. Lysophospholipase L1 (2-acylglycerophosphotidate, n-C18:0), EC 3.1.1.5
   1-octadecanoyl-sn-glycerol 3-phosphate + Water → Glycerol 3-phosphate + proton + octadecanoate (n-C18:0)  (cytoplasm)
   Genes: E9Q_RS08035

120. glycerol-3-phosphate acyltransferase (C18:1), EC 2.3.1.15
   Glycerol 3-phosphate + cis-octadec-11-enoyl-[acyl-carrier protein] (n-C18:1) → 1-octadec-11-enoyl-sn-glycerol 3-phosphate + acyl carrier protein  (cytoplasm)
   Genes: E9Q_RS08145

121. 1-octadec-7-enoyl-sn-glycerol 3-phosphate O-acyltransferase (n-C18:1), EC 2.3.1.51
   1-octadec-11-enoyl-sn-glycerol 3-phosphate + cis-octadec-11-enoyl-[acyl-carrier protein] (n-C18:1) → acyl carrier protein + 1,2-dioctadec-11-enoyl-sn-glycerol 3-phosphate  (cytoplasm)
   Genes: DQN50_RS02085 [WP_003659065.1] or E9Q_RS00060

122. CDP-diacylglycerol synthetase (n-C18:1), EC 2.7.7.41
   CTP + proton + 1,2-dioctadec-11-enoyl-sn-glycerol 3-phosphate → CDP-1,2-dioctadec-11-enoylglycerol + Diphosphate  (cytoplasm)
   Genes: E9Q_RS05400 or DQN50_RS02545 [WP_003659217.1]

123. Phosphatidylglycerol synthase (n-C18:1), EC 2.7.8.5
   CDP-1,2-dioctadec-11-enoylglycerol + Glycerol 3-phosphate → CMP + proton + Phosphatidylglycerophosphate (dioctadec-11-enoyl, n-C18:1)  (cytoplasm)
   Genes: E9Q_RS06815 or pgsA [WP_003657069.1]

124. phosphatidylglycerol phosphate phosphatase (n-C18:1), EC 3.1.3.27
   Water + Phosphatidylglycerophosphate (dioctadec-11-enoyl, n-C18:1) → Phosphatidylglycerol (dioctadec-11-enoyl, n-C18:1) + hydrogenphosphate  (cytoplasm)
   Genes: WP_003667046.1 or E9Q_RS01195

125. Phosphatidylserine syntase (n-C18:1), EC 2.7.8.8
   CDP-1,2-dioctadec-11-enoylglycerol + L-serine → CMP + proton + phosphatidylserine (dioctadec-11-enoyl, n-C18:1)  (cytoplasm)
   Genes: pssA [WP_003656403.1] or E9Q_RS00590

126. Phosphatidylserine decarboxylase (n-C18:1), EC 4.1.1.65
   proton + phosphatidylserine (dioctadec-11-enoyl, n-C18:1) → Carbon dioxide + phosphatidylethanolamine (dioctadec-11-enoyl, n-C18:1)  (cytoplasm)
   Genes: asd [WP_003663416.1] or E9Q_RS02465

127. Lysophospholipase L1 (2-acylglycerophosphotidate, n-C18:1), EC 3.1.1.5
   1-octadec-11-enoyl-sn-glycerol 3-phosphate + Water → Glycerol 3-phosphate + proton + octadecenoate (n-C18:1)  (cytoplasm)
   Genes: E9Q_RS08035

128. Glycerol-3-Phosphate Dehydrogenase (NAD), EC 1.1.1.94
   Glycerol 3-phosphate + Nicotinamide adenine dinucleotide ⇌ Dihydroxyacetone phosphate + proton + Nicotinamide adenine dinucleotide - reduced  (cytoplasm)
   Genes: E9Q_RS08900 or E9Q_RS08900

129. Alkaline Phosphatase, EC 3.1.3.1
   Dihydroxyacetone phosphate + Water → glycerone + hydrogenphosphate  (cytoplasm)
   Genes: WP_003657779.1

130. glycerol-3-phosphate dehydrogenase (NADP), EC 1.1.1.94
   Glycerol 3-phosphate + Nicotinamide adenine dinucleotide phosphate → Dihydroxyacetone phosphate + proton + Nicotinamide adenine dinucleotide phosphate - reduced  (cytoplasm)
   Genes: E9Q_RS08900 or E9Q_RS08900

131. glycerol-3-phosphate dehydrogenase (ubiquinone-8), EC 1.1.99.5
   Glycerol 3-phosphate + Ubiquinone-8 → Dihydroxyacetone phosphate + Ubiquinol-8  (cytoplasm)
   Genes: DQN50_RS04070 [WP_003659674.1]

132. glycerol 3 phosphate dehydrogenase FAD irreversible
   Flavin adenine dinucleotide oxidized + Glycerol 3-phosphate → Dihydroxyacetone phosphate + Flavin adenine dinucleotide reduced  (cytoplasm)
   Genes: DQN50_RS04070 [WP_003659674.1]

133. Phosphatidylcholine:Sterol O-Acyltransferase, EC 2.3.1.43
   cholesterol + Phosphatidylcholine → lysophosphatidylcholine + cholesterol ester  (cytoplasm)
   Genes: WP_003667260.1 or E9Q_RS02450

134. Lysolecithin 2,3-acylmutase
   2-Acyl-Sn-Glycero-3-Phosphocholine ⇌ lysophosphatidylcholine  (cytoplasm)
   Genes: E9Q_RS04255 or WP_003656566.1

135. Lysophospholipase L1 (2-acylglycerophosphoethanolamine, n-C12:0), EC 3.1.1.5
   1-Acyl-sn-glycero-3-phosphoethanolamine (n-C12:0) + Water → laurate + sn-Glycero-3-phosphoethanolamine + proton  (cytoplasm)
   Genes: E9Q_RS08035

136. Glycerophosphodiester phosphodiesterase (Glycerophosphoethanolamine), EC 3.1.4.46
   sn-Glycero-3-phosphoethanolamine + Water → Ethanolamine + Glycerol 3-phosphate + proton  (cytoplasm)
   Genes: WP_003667378.1

137. Lysophospholipase L1 (2-acylglycerophosphoethanolamine, n-C14:0), EC 3.1.1.5
   1-Acyl-sn-glycero-3-phosphoethanolamine (n-C14:0) + Water → sn-Glycero-3-phosphoethanolamine + proton + tetradecanoate (n-C14:0)  (cytoplasm)
   Genes: E9Q_RS08035

138. Lysophospholipase L1 (2-acylglycerophosphoethanolamine, n-C14:1), EC 3.1.1.5
   1-Acyl-sn-glycero-3-phosphoethanolamine (n-C14:1) + Water → sn-Glycero-3-phosphoethanolamine + proton + tetradecenoate (n-C14:1)  (cytoplasm)
   Genes: E9Q_RS08035

139. Lysophospholipase L1 (2-acylglycerophosphoethanolamine, n-C16:0), EC 3.1.1.5
   1-Acyl-sn-glycero-3-phosphoethanolamine (n-C16:0) + Water → sn-Glycero-3-phosphoethanolamine + proton + Hexadecanoate (n-C16:0)  (cytoplasm)
   Genes: E9Q_RS08035

140. Lysophospholipase L1 (2-acylglycerophosphoethanolamine, n-C16:1), EC 3.1.1.5
   1-Acyl-sn-glycero-3-phosphoethanolamine (n-C16:1) + Water → sn-Glycero-3-phosphoethanolamine + proton + Hexadecenoate (n-C16:1)  (cytoplasm)
   Genes: E9Q_RS08035

141. Lysophospholipase L1 (2-acylglycerophosphoethanolamine, n-C18:0), EC 3.1.1.5
   1-Acyl-sn-glycero-3-phosphoethanolamine (n-C18:0) + Water → sn-Glycero-3-phosphoethanolamine + proton + octadecanoate (n-C18:0)  (cytoplasm)
   Genes: E9Q_RS08035

142. Lysophospholipase L1 (2-acylglycerophosphoethanolamine, n-C18:1), EC 3.1.1.5
   1-Acyl-sn-glycero-3-phosphoethanolamine (n-C18:1) + Water → sn-Glycero-3-phosphoethanolamine + proton + octadecenoate (n-C18:1)  (cytoplasm)
   Genes: E9Q_RS08035

143. Lysophospholipase L1 (2-acylglycerophosphoglycerol, n-C12:0), EC 3.1.1.5
   1-Acyl-sn-glycero-3-phosphoglycerol (n-C12:0) + Water → laurate + Glycerophosphoglycerol + proton  (cytoplasm)
   Genes: E9Q_RS08035

144. Glycerophosphodiester phosphodiesterase (Glycerophosphoglycerol), EC 3.1.4.46
   Glycerophosphoglycerol + Water → Glycerol 3-phosphate + Glycerol + proton  (cytoplasm)
   Genes: WP_003667378.1

145. Lysophospholipase L1 (2-acylglycerophosphoglycerol, n-C14:0), EC 3.1.1.5
   1-Acyl-sn-glycero-3-phosphoglycerol (n-C14:0) + Water → Glycerophosphoglycerol + proton + tetradecanoate (n-C14:0)  (cytoplasm)
   Genes: E9Q_RS08035

146. Lysophospholipase L1 (2-acylglycerophosphoglycerol, n-C14:1), EC 3.1.1.5
   1-Acyl-sn-glycero-3-phosphoglycerol (n-C14:1) + Water → Glycerophosphoglycerol + proton + tetradecenoate (n-C14:1)  (cytoplasm)
   Genes: E9Q_RS08035

147. Lysophospholipase L1 (2-acylglycerophosphoglycerol, n-C16:0), EC 3.1.1.5
   1-Acyl-sn-glycero-3-phosphoglycerol (n-C16:0) + Water → Glycerophosphoglycerol + proton + Hexadecanoate (n-C16:0)  (cytoplasm)
   Genes: E9Q_RS08035

148. Lysophospholipase L1 (2-acylglycerophosphoglycerol, n-C16:1), EC 3.1.1.5
   1-Acyl-sn-glycero-3-phosphoglycerol (n-C16:1) + Water → Glycerophosphoglycerol + proton + Hexadecenoate (n-C16:1)  (cytoplasm)
   Genes: E9Q_RS08035

149. Lysophospholipase L1 (2-acylglycerophosphoglycerol, n-C18:0), EC 3.1.1.5
   1-Acyl-sn-glycero-3-phosphoglycerol (n-C18:0) + Water → Glycerophosphoglycerol + proton + octadecanoate (n-C18:0)  (cytoplasm)
   Genes: E9Q_RS08035

150. Lysophospholipase L1 (2-acylglycerophosphoglycerol, n-C18:1), EC 3.1.1.5
   1-Acyl-sn-glycero-3-phosphoglycerol (n-C18:1) + Water → Glycerophosphoglycerol + proton + octadecenoate (n-C18:1)  (cytoplasm)
   Genes: E9Q_RS08035

151. Lysophospholipase L2 (2-acylglycerophosphotidate, n-C12:0), EC 3.1.1.5
   2-dodecanoyl-sn-glycerol 3-phosphate + Water → laurate + Glycerol 3-phosphate + 2 proton  (cytoplasm)
   Genes: E9Q_RS08035

152. Lysophospholipase L2 (2-acylglycerophosphotidate, n-C14:0), EC 3.1.1.5
   2-tetradecanoyl-sn-glycerol 3-phosphate + Water → Glycerol 3-phosphate + 2 proton + tetradecanoate (n-C14:0)  (cytoplasm)
   Genes: E9Q_RS08035

153. Lysophospholipase L2 (2-acylglycerophosphotidate, n-C14:1), EC 3.1.1.5
   2-tetradec-7-enoyl-sn-glycerol 3-phosphate + Water → Glycerol 3-phosphate + 2 proton + tetradecenoate (n-C14:1)  (cytoplasm)
   Genes: E9Q_RS08035

154. Lysophospholipase L2 (2-acylglycerophosphotidate, n-C16:0), EC 3.1.1.5
   2-hexadecanoyl-sn-glycerol 3-phosphate + Water → Glycerol 3-phosphate + 2 proton + Hexadecanoate (n-C16:0)  (cytoplasm)
   Genes: E9Q_RS08035

155. Lysophospholipase L2 (2-acylglycerophosphotidate, n-C16:1), EC 3.1.1.5
   2-hexadec-9-enoyl-sn-glycerol 3-phosphate + Water → Glycerol 3-phosphate + 2 proton + Hexadecenoate (n-C16:1)  (cytoplasm)
   Genes: E9Q_RS08035

156. Lysophospholipase L2 (2-acylglycerophosphotidate, n-C18:0), EC 3.1.1.5
   2-octadecanoyl-sn-glycerol 3-phosphate + Water → Glycerol 3-phosphate + 2 proton + octadecanoate (n-C18:0)  (cytoplasm)
   Genes: E9Q_RS08035

157. Lysophospholipase L2 (2-acylglycerophosphotidate, n-C18:1), EC 3.1.1.5
   2-octadec-11-enoyl-sn-glycerol 3-phosphate + Water → Glycerol 3-phosphate + 2 proton + octadecenoate (n-C18:1)  (cytoplasm)
   Genes: E9Q_RS08035

158. Lysophospholipase L2 (2-acylglycerophosphoethanolamine, n-C12:0), EC 3.1.1.5
   2-Acyl-sn-glycero-3-phosphoethanolamine (n-C12:0) + Water → laurate + sn-Glycero-3-phosphoethanolamine + proton  (cytoplasm)
   Genes: E9Q_RS08035

159. Lysophospholipase L2 (2-acylglycerophosphoethanolamine, n-C14:0), EC 3.1.1.5
   2-Acyl-sn-glycero-3-phosphoethanolamine (n-C14:0) + Water → sn-Glycero-3-phosphoethanolamine + proton + tetradecanoate (n-C14:0)  (cytoplasm)
   Genes: E9Q_RS08035

160. Lysophospholipase L2 (2-acylglycerophosphoethanolamine, n-C14:1), EC 3.1.1.5
   2-Acyl-sn-glycero-3-phosphoethanolamine (n-C14:1) + Water → sn-Glycero-3-phosphoethanolamine + proton + tetradecenoate (n-C14:1)  (cytoplasm)
   Genes: E9Q_RS08035

161. Lysophospholipase L2 (2-acylglycerophosphoethanolamine, n-C16:0), EC 3.1.1.5
   2-Acyl-sn-glycero-3-phosphoethanolamine (n-C16:0) + Water → sn-Glycero-3-phosphoethanolamine + proton + Hexadecanoate (n-C16:0)  (cytoplasm)
   Genes: E9Q_RS08035

162. Lysophospholipase L2 (2-acylglycerophosphoethanolamine, n-C16:1), EC 3.1.1.5
   2-Acyl-sn-glycero-3-phosphoethanolamine (n-C16:1) + Water → sn-Glycero-3-phosphoethanolamine + proton + Hexadecenoate (n-C16:1)  (cytoplasm)
   Genes: E9Q_RS08035

163. Lysophospholipase L2 (2-acylglycerophosphoethanolamine, n-C18:0), EC 3.1.1.5
   2-Acyl-sn-glycero-3-phosphoethanolamine (n-C18:0) + Water → sn-Glycero-3-phosphoethanolamine + proton + octadecanoate (n-C18:0)  (cytoplasm)
   Genes: E9Q_RS08035

164. Lysophospholipase L2 (2-acylglycerophosphoethanolamine, n-C18:1), EC 3.1.1.5
   2-Acyl-sn-glycero-3-phosphoethanolamine (n-C18:1) + Water → sn-Glycero-3-phosphoethanolamine + proton + octadecenoate (n-C18:1)  (cytoplasm)
   Genes: E9Q_RS08035

165. Lysophospholipase L2 (2-acylglycerophosphoglycerol, n-C12:0), EC 3.1.1.5
   2-Acyl-sn-glycero-3-phosphoglycerol (n-C12:0) + Water → laurate + Glycerophosphoglycerol + proton  (cytoplasm)
   Genes: E9Q_RS08035

166. Lysophospholipase L2 (2-acylglycerophosphoglycerol, n-C14:0), EC 3.1.1.5
   2-Acyl-sn-glycero-3-phosphoglycerol (n-C14:0) + Water → Glycerophosphoglycerol + proton + tetradecanoate (n-C14:0)  (cytoplasm)
   Genes: E9Q_RS08035

167. Lysophospholipase L2 (2-acylglycerophosphoglycerol, n-C14:1), EC 3.1.1.5
   2-Acyl-sn-glycero-3-phosphoglycerol (n-C14:1) + Water → Glycerophosphoglycerol + proton + tetradecenoate (n-C14:1)  (cytoplasm)
   Genes: E9Q_RS08035

168. Lysophospholipase L2 (2-acylglycerophosphoglycerol, n-C16:0), EC 3.1.1.5
   2-Acyl-sn-glycero-3-phosphoglycerol (n-C16:0) + Water → Glycerophosphoglycerol + proton + Hexadecanoate (n-C16:0)  (cytoplasm)
   Genes: E9Q_RS08035

169. Lysophospholipase L2 (2-acylglycerophosphoglycerol, n-C16:1), EC 3.1.1.5
   2-Acyl-sn-glycero-3-phosphoglycerol (n-C16:1) + Water → Glycerophosphoglycerol + proton + Hexadecenoate (n-C16:1)  (cytoplasm)
   Genes: E9Q_RS08035

170. Lysophospholipase L2 (2-acylglycerophosphoglycerol, n-C18:0), EC 3.1.1.5
   2-Acyl-sn-glycero-3-phosphoglycerol (n-C18:0) + Water → Glycerophosphoglycerol + proton + octadecanoate (n-C18:0)  (cytoplasm)
   Genes: E9Q_RS08035

171. Lysophospholipase L2 (2-acylglycerophosphoglycerol, n-C18:1), EC 3.1.1.5
   2-Acyl-sn-glycero-3-phosphoglycerol (n-C18:1) + Water → Glycerophosphoglycerol + proton + octadecenoate (n-C18:1)  (cytoplasm)
   Genes: E9Q_RS08035

172. CTP:N-methylethanolamine-phosphate cytidylyltransferase
   N-methylethanolaminium phosphate(1-) + CTP + proton ⇌ CDP-N-methylethanolamine + Diphosphate  (cytoplasm)
   Genes: E9Q_RS04945 or ispD [WP_003660296.1]

173. Serine-phosphoethanolamine ethanolaminephosphohydrolase
   Water + Serine phosphoethanolamine ⇌ O-phosphonatoethanaminium(1-) + proton + L-serine  (cytoplasm)
   Genes: E9Q_RS00405 or WP_003658946.1

174. Phosphoethanolamine Cytidyltransferase, EC 2.7.7.14
   CTP + O-phosphonatoethanaminium(1-) + proton → CDP-ethanolamine(1-) + Diphosphate  (cytoplasm)
   Genes: E9Q_RS02415

175. Alkyl Acylglycerol Phosphoethanolamine Transferase
   1-alkyl 2-acylglycerol + CDP-ethanolamine(1-) + proton → 1-alkyl 2-acylglycerol 3-phosphoethanolamine + CMP + Water  (cytoplasm)
   Genes: mraY [WP_003657308.1] or E9Q_RS01280

Subsystem: Glycerophospholipid metabolism